Organism: Elaeis guineensis
Source: MapMan bin assignment (PLAZA 5.0)

Genes assigned to this bin (1):
- p5.00_sc00169_p0011

MapMan bin: RNA biosynthesis > RNA polymerase II-dependent transcription > transcription co-activation > TFIId complex > component TAF14
Identifier: 15.3.4.2.9
Parent bin: RNA biosynthesis > RNA polymerase II-dependent transcription > transcription co-activation > TFIId complex
